Methylglyoxal degradation in Sphingobium cupriresistens LL01

Class: Secondary metabolite metabolism. Proteins placed by automatic annotation (unreviewed entries).

Sub-pathway: (R)-lactate from methylglyoxal
Step 2 of 2: hydroxyacylglutathione hydrolase (EC 3.1.2.6). Genes: gloB (V473_17020, A0A0J7XS80)
  an S-(2-hydroxyacyl)glutathione + H2O = a 2-hydroxy carboxylate + glutathione + H(+) [RHEA:21864]
